Pathway: D-Amino acid metabolism - Granulicatella elegans
KEGG pathway geg00470
Organism: Granulicatella elegans (Prokaryotes > Bacteria > Bacilli > Granulicatella)
The steps and any description are KEGG's general ones. This genome's genes are matched to them by orthology.
Class: Metabolism > Metabolism of other amino acids

## Reactions
L-Alanine <=> D-Alanine (R00401, EC 5.1.1.1). Catalysed by alanine racemase: alr (LK443_05615).
D-Alanine => D-Alanyl-D-alanine. ATP + 2 D-Alanine <=> ADP + Orthophosphate + D-Alanyl-D-alanine (R01150, EC 6.3.2.4). Catalysed by D-alanine-D-alanine ligase: LK443_05595.
D-Alanine => O-D-Alanyl-poly(ribitol phosphate). ATP + D-Alanine + Poly(ribitol phosphate) <=> AMP + Diphosphate + O-D-Alanyl-poly(ribitol phosphate) (R02718, EC 6.1.1.13). Catalysed by D-alanine--poly(phosphoribitol) ligase subunit 1: dltA (LK443_04560); D-alanine--poly(phosphoribitol) ligase subunit 2: dltC (LK443_04570).
D-Glutamate => UDP-N-acetylmuramoyl-L-alanyl-D-glutamate. ATP + UDP-N-acetylmuramoyl-L-alanine + D-Glutamate <=> ADP + Orthophosphate + UDP-N-acetylmuramoyl-L-alanyl-D-glutamate (R02783, EC 6.3.2.9). Catalysed by UDP-N-acetylmuramoylalanine--D-glutamate ligase: murD (LK443_06195).
